Pathway: Quorum sensing - Vibrio sinaloensis
KEGG pathway vsi02024
Organism: Vibrio sinaloensis (Prokaryotes > Bacteria > other Gammaproteobacteria > Vibrio)
Genes are placed on KEGG's reference pathway by orthology. The organism may not use every step.
Class: Cellular Processes > Cellular community - prokaryotes

Quorum sensing (QS) is a regulatory system that allows bacteria to share information about cell density and adjust gene expression accordingly. All QS bacteria produce and release chemical signal molecules called autoinducers (AIs) that increase in concentration as a function of cell density. The most commonly studied AIs belong to one of the following three categories: acylated homoserine lactones, also referred to as AI-1, used by Gram-negative bacteria; peptide signals, used by Gram-positive bacteria; and AI-2, used by both Gram-negative and Gram-positive bacteria. QS can be divided into at least 4 steps: production of AIs by the bacterial cell; release of AIs, either actively or passively, into the surrounding environment; recognition of AIs by specific receptors; and leading to changes in gene regulation once they exceed a threshold concentration. The processes controlled by QS include virulence, competence, conjugation, antibiotic production, motility, sporulation, and biofilm formation.

[Interactions and regulation (reference wiring, genes placed by orthology)]
* luxS is linked to the complex of MTO69_13835 [luxQ] + MTO69_13830 [luxP] via AI-2.
* The complex of MTO69_13835 [luxQ] + MTO69_13830 [luxP] activates MTO69_04070 [luxU] by phosphorylation.
* MTO69_04070 [luxU] activates MTO69_04065 [luxO] by phosphorylation.
* MTO69_07895 [ainS] is linked to MTO69_07900 [luxN] via N-(3-Hydroxybutanoyl)-L-homoserine lactone.
* MTO69_07900 [luxN] activates MTO69_04070 [luxU] by phosphorylation.
* cqsA is linked to MTO69_14485 [cqsS] via CAI-1.
* MTO69_14485 [cqsS] activates MTO69_04070 [luxU] by phosphorylation.
* MTO69_00970 [aphA] represses expression of MTO69_11390 [hapR].
* luxS is linked to R-THMF (relation type not given).
* crp induces expression of zur.

[Genes]
* luxS (MTO69_02010): S-ribosylhomocysteine lyase [K07173; EC 4.4.1.21]
* MTO69_13830: autoinducer 2-binding periplasmic protein LuxP [K10910]
* MTO69_13835: ATP-binding protein [K10909; EC 2.7.13.3, 3.1.3.-]
* MTO69_07895: acyl-homoserine-lactone synthase [K13062; EC 2.3.1.184]
* MTO69_07900: response regulator [K15850; EC 2.7.13.3, 3.1.3.-]
* cqsA (MTO69_14480): quorum-sensing autoinducer CAI-1 synthase [K10915; EC 2.3.-.-]
* MTO69_14485: hybrid sensor histidine kinase/response regulator [K10916; EC 2.7.13.3, 3.1.3.-]
* MTO69_04070: Hpt domain-containing protein [K10911]
* MTO69_04065: sigma-54 dependent transcriptional regulator [K10912]
* hfq (MTO69_01380): RNA chaperone Hfq [K03666]
* MTO69_11390: TetR/AcrR family transcriptional regulator [K10913]
* MTO69_00970: PadR family transcriptional regulator [K10917]
* MTO69_05500: anthranilate synthase component 1 [K01657; EC 4.1.3.27]
* MTO69_05495: aminodeoxychorismate\/anthranilate synthase component II [K01658; EC 4.1.3.27]
* MTO69_07120: 3-deoxy-7-phosphoheptulonate synthase [K01626; EC 2.5.1.54]
* MTO69_10950: 3-deoxy-7-phosphoheptulonate synthase [K01626; EC 2.5.1.54]
* aroG (MTO69_17545): 3-deoxy-7-phosphoheptulonate synthase AroG [K01626; EC 2.5.1.54]
* MTO69_07340: ABC transporter substrate-binding protein [K01999]
* MTO69_02135: long-chain fatty acid--CoA ligase [K01897; EC 6.2.1.3]
* fadD (MTO69_04570): long-chain-fatty-acid--CoA ligase FadD [K01897; EC 6.2.1.3]
* crp (MTO69_12415): cAMP-activated global transcriptional regulator CRP [K10914]
* zur (MTO69_12135): zinc uptake transcriptional repressor Zur [K09823]
* MTO69_05710: GTP cyclohydrolase II [K01497; EC 3.5.4.25]
* ribD (MTO69_03065): bifunctional diaminohydroxyphosphoribosylaminopyrimidine deaminase/5-amino-6-(5-phosphoribosylamino)uracil reductase RibD [K11752; EC 3.5.4.26, 1.1.1.193]
* MTO69_04925: ABC transporter substrate-binding protein [K15580]
* oppB (MTO69_04930): oligopeptide ABC transporter permease OppB [K15581]
* oppC (MTO69_04935): oligopeptide ABC transporter permease OppC [K15582]
* MTO69_04940: ABC transporter ATP-binding protein [K15583]
* oppF (MTO69_04945): murein tripeptide/oligopeptide ABC transporter ATP binding protein OppF [K10823]
* MTO69_11230: ABC transporter substrate-binding protein [K02035]
* MTO69_13165: ABC transporter substrate-binding protein [K02035]
* MTO69_15975: ABC transporter substrate-binding protein [K02035]
* MTO69_11235: ABC transporter permease [K02033]
* MTO69_13160: ABC transporter permease [K02033]
* MTO69_15980: ABC transporter permease [K02033]
* MTO69_11240: ABC transporter permease [K02034]
* MTO69_13155: ABC transporter permease [K02034]
* MTO69_15985: ABC transporter permease [K02034]
* MTO69_11245: ABC transporter ATP-binding protein [K02031]
* MTO69_13170: ABC transporter ATP-binding protein [K02031, K02032]
* MTO69_15990: ABC transporter ATP-binding protein [K02031]
* MTO69_11250: ABC transporter ATP-binding protein [K02032]
* MTO69_15995: ABC transporter ATP-binding protein [K02032]
* yidC (MTO69_13595): membrane protein insertase YidC [K03217]
* MTO69_10135: S8 family serine peptidase [K14645; EC 3.4.21.-]
* secE (MTO69_01200): preprotein translocase subunit SecE [K03073]
* secG (MTO69_02465): preprotein translocase subunit SecG [K03075]
* secY (MTO69_12235): preprotein translocase subunit SecY [K03076]
* yajC (MTO69_10485): preprotein translocase subunit YajC [K03210]
* secA (MTO69_02745): preprotein translocase subunit SecA [K03070; EC 7.4.2.8]
* ftsY (MTO69_12810): signal recognition particle-docking protein FtsY [K03110]
* secB (MTO69_12545): protein-export chaperone SecB [K03071]
* ffh (MTO69_11505): signal recognition particle protein [K03106; EC 3.6.5.4]

[Compounds on the reference map, across all species]
Oxygen; Orthophosphate; Sulfate; Succinate semialdehyde; 4-Aminobutanoate; L-Noradrenaline; L-Adrenaline; L-Fucose; N-Butyryl-L-homoserine lactone; N-(3-Oxooctanoyl)homoserine lactone; N-Heptanoylhomoserine lactone; N-(3-Hydroxy-7-cis-tetradecenoyl)homoserine lactone; 2-Heptyl-3-hydroxy-quinolone; AI-2; 3',5'-Cyclic diGMP; CAI-1; N-Acyl-L-homoserine lactone; cis-11-Methyl-2-dodecenoic acid; 2-Heptyl-4(1H)-quinolone; N-(4-Coumaroyl)-L-homoserine lactone; (4S)-4-Hydroxy-5-phosphooxypentane-2,3-dione; N-(3-Hydroxybutanoyl)-L-homoserine lactone; N-Hexanoyl-L-homoserine lactone; N-(3-Oxohexanoyl)-L-homoserine lactone; N-Octanoyl-L-homoserine lactone; N-3-Hydroxyoctanoyl-L-homoserine lactone; N-3-Oxo-dodecanoyl-L-homoserine lactone; cis-2-Dodecenoic acid; AIP-1; CSP; CSP; Blp; SHP2; SHP3; cCF10; iCF10; cAD1; iAD1; ComX pheromone; PhrA pentapeptide; PhrC pentapeptide; PhrE pentapeptide; PhrF pentapeptide; PhrG pentapeptide; PhrH pentapeptide; PhrK pentapeptide; NprX peptide; PapR peptide; AIP-2; AIP-3; AIP-4; AgrD peptide; AgrD1 peptide; GBAP; R-THMF

[Related pathways]
* Flagellar assembly
